Organism: Acer truncatum
Source: MapMan bin assignment (PLAZA 5.0)

Genes assigned to this bin (1):
- Atru.chr3.553

MapMan bin: RNA biosynthesis > RNA polymerase I-dependent transcription > transcription initiation factor (BRP1)
Identifier: 15.2.2
Parent bin: RNA biosynthesis > RNA polymerase I-dependent transcription
